Exopolysaccharide biosynthesis - Streptomyces galilaeus
KEGG pathway sgal00543
Organism: Streptomyces galilaeus (Prokaryotes > Bacteria > Actinomycetota > Streptomyces)
Genes are placed on KEGG's reference pathway by orthology. The organism may not use every step.
Class: Metabolism > Glycan biosynthesis and metabolism

## Genes
CP966_19450: undecaprenyl/decaprenyl-phosphate alpha-N-acetylglucosaminyl 1-phosphate transferase [K02851; EC 2.7.8.33, 2.7.8.35]
CP966_24885: undecaprenyl/decaprenyl-phosphate alpha-N-acetylglucosaminyl 1-phosphate transferase [K02851; EC 2.7.8.33, 2.7.8.35]
